AGORA2 Bacteroides acidifaciens ERR2221208: Glycerophospholipid metabolism
Organism: Bacteroides acidifaciens ERR2221208
91 reactions and 16 genes.

- 1-acyl-sn-glycerol 3-phosphate(2-) + Dodecanoyl-ACP (n-C12:0ACP) -> acyl carrier protein + 1,2-didodecanoyl-sn-glycerol 3-phosphate in the cytosol. 1-tetradecanoyl-sn-glycerol 3-phosphate O-acyltransferase (n-C12:0) (EC 2.3.1.51), encoded by ERR2221208.contigs.RAST.CDS.1797 or ERR2221208.contigs.RAST.CDS.3935.
- 2-methylbutanoyl-CoA(4-) + acyl carrier protein <-> 2-methylbutanoyl-ACP,2-methylbutyryl-ACP + Coenzyme A in the cytosol. 2-methylbutanoyl-CoA[acyl-carrier-protein] transferase (EC 2.3.1.180), encoded by ERR2221208.contigs.RAST.CDS.2233.
- 14-methyl-hexa-decanoyl-ACP + Coenzyme A <-> acyl carrier protein + fa12coa,Anteiso-C17:0 CoA Anteisoheptadecanoyl-CoA in the cytosol. 14-methyl-hexa-decanoyl-ACP[acyl-carrier-protein] transferase (EC 2.3.1.180), encoded by ERR2221208.contigs.RAST.CDS.2233.
- 12-methyl-tetra-decanoyl-ACP + Coenzyme A <-> acyl carrier protein + fa4coa,Anteiso-C15:0 CoA Anteisopentadecanoyl-CoA in the cytosol. 12-methyl-tetra-decanoyl-ACP[acyl-carrier-protein] transferase (EC 2.3.1.180), encoded by ERR2221208.contigs.RAST.CDS.2233.
- acyl carrier protein + isobutyryl-CoA(4-) <-> 2-methylpropionyl-ACP,isobutyryl-ACP + Coenzyme A in the cytosol. 2-methylpropionyl-CoA[acyl-carrier-protein] transferase (EC 2.3.1.180), encoded by ERR2221208.contigs.RAST.CDS.2233.
- 14-methyl-pentadecanoyl-ACP + Coenzyme A <-> acyl carrier protein + fa6coa,Iso-C16:0 CoA Isohexadecanoyl-CoA in the cytosol. 14-methyl-pentadecanoyl-ACP[acyl-carrier-protein] transferase (EC 2.3.1.180), encoded by ERR2221208.contigs.RAST.CDS.2233.
- 15-methyl-hexa-decanoyl-ACP + Coenzyme A <-> acyl carrier protein + fa11coa, Iso-C17:0 CoA Isoheptadecanoyl-CoA in the cytosol. 15-methyl-hexa-decanoyl-ACP[acyl-carrier-protein] transferase (EC 2.3.1.180), encoded by ERR2221208.contigs.RAST.CDS.2233.
- 13-methyl-tetra-decanoyl-ACP + Coenzyme A <-> acyl carrier protein + fa3coa,Iso-C15:0 CoA Isopentadecanoyl-CoA in the cytosol. 13-methyl-tetra-decanoyl-ACP[acyl-carrier-protein] transferase (EC 2.3.1.180), encoded by ERR2221208.contigs.RAST.CDS.2233.
- 12-methyl-tridecanoyl-ACP + Coenzyme A <-> acyl carrier protein + fa1coa,Iso-C14:0 CoA Isotetradecanoyl-CoA in the cytosol. 12-methyl-tridecanoyl-ACP[acyl-carrier-protein] transferase (EC 2.3.1.180), encoded by ERR2221208.contigs.RAST.CDS.2233.
- acyl carrier protein + Isovaleryl-CoA <-> 3-methylbutanoyl-ACP,isovaleryl-ACP + Coenzyme A in the cytosol. 3-methylbutanoyl-CoA[acyl-carrier-protein] transferase (EC 2.3.1.180), encoded by ERR2221208.contigs.RAST.CDS.2233.
- Coenzyme A + Palmitoyl-ACP (n-C16:0ACP) <-> acyl carrier protein + Palmitoyl-CoA (n-C16:0CoA) in the cytosol. hexadecanoyl-ACP[acyl-carrier-protein] transferase (EC 2.3.1.180), encoded by ERR2221208.contigs.RAST.CDS.2233.
- Coenzyme A + Octadecanoyl-ACP (n-C18:0ACP) <-> acyl carrier protein + Stearoyl-CoA (n-C18:0CoA) in the cytosol. stearyl-ACP[acyl-carrier-protein] transferase (EC 2.3.1.180), encoded by ERR2221208.contigs.RAST.CDS.2233.
- Coenzyme A + Myristoyl-ACP (n-C14:0ACP) <-> acyl carrier protein + Tetradecanoyl-CoA (n-C14:0CoA) in the cytosol. tetradecanoyl-ACP[acyl-carrier-protein] transferase (EC 2.3.1.180), encoded by ERR2221208.contigs.RAST.CDS.2233.
- 1-tetradecanoyl-sn-glycerol 3-phosphate + Tetradecanoyl-CoA (n-C14:0CoA) -> Coenzyme A + 1,2-ditetradecanoyl-sn-glycerol 3-phosphate in the cytosol. myristoyl-1-acylglycerol-3-phosphate O-acyltransferase (EC 2.3.1.51), encoded by ERR2221208.contigs.RAST.CDS.1797 or ERR2221208.contigs.RAST.CDS.3935.
- CTP + proton + 1,2-ditetradecanoyl-sn-glycerol 3-phosphate -> CDP-1,2-ditetradecanoylglycerol + Diphosphate in the cytosol. CDP-diacylglycerol synthetase (n-C14:0) (EC 2.7.7.41), encoded by ERR2221208.contigs.RAST.CDS.950.
- CDP-1,2-ditetradecanoylglycerol + L-serine -> CMP + proton + phosphatidylserine (ditetradecanoyl, n-C14:0) in the cytosol. Phosphatidylserine syntase (n-C14:0) (EC 2.7.8.8), encoded by ERR2221208.contigs.RAST.CDS.3336.
- proton + phosphatidylserine (ditetradecanoyl, n-C14:0) -> Carbon dioxide + phosphatidylethanolamine (ditetradecanoyl, n-C14:0) in the cytosol. Phosphatidylserine decarboxylase (n-C14:0) (EC 4.1.1.65), encoded by ERR2221208.contigs.RAST.CDS.3335.
- 1-octadecanoyl-sn-glycerol 3-phosphate + Stearoyl-CoA (n-C18:0CoA) -> Coenzyme A + 1,2-dioctadecanoyl-sn-glycerol 3-phosphate in the cytosol. stearoyl-1-acylglycerol-3-phosphate O-acyltransferase (EC 2.3.1.51), encoded by ERR2221208.contigs.RAST.CDS.1797 or ERR2221208.contigs.RAST.CDS.3935.
- CTP + proton + 1,2-dioctadecanoyl-sn-glycerol 3-phosphate -> CDP-1,2-dioctadecanoylglycerol + Diphosphate in the cytosol. CDP-diacylglycerol synthetase (n-C18:0) (EC 2.7.7.41), encoded by ERR2221208.contigs.RAST.CDS.950.
- CDP-1,2-dioctadecanoylglycerol + Glycerol 3-phosphate -> CMP + proton + Phosphatidylglycerophosphate (dioctadecanoyl, n-C18:0) in the cytosol. Phosphatidylglycerol synthase (n-C18:0) (EC 2.7.8.5), no gene assigned.
- Water + Phosphatidylglycerophosphate (dioctadecanoyl, n-C18:0) -> Phosphatidylglycerol (dioctadecanoyl, n-C18:0) + hydrogenphosphate in the cytosol. phosphatidylglycerol phosphate phosphatase (n-C18:0) (EC 3.1.3.27), no gene assigned.
- 2 Phosphatidylglycerol (dioctadecanoyl, n-C18:0) <-> cardiolipin (tetraoctadecanoyl, n-C18:0) + Glycerol in the cytosol. stearoyl-cardiolipin synthase (EC 2.7.8.-), encoded by ERR2221208.contigs.RAST.CDS.2311 or ERR2221208.contigs.RAST.CDS.3242.
- 2 Phosphatidylglycerol (ditetradecanoyl, n-C14:0) <-> cardiolipin (tetratetradecanoyl, n-C14:0) + Glycerol in the cytosol. myristoyl-cardiolipin synthase (EC 2.7.8.-), encoded by ERR2221208.contigs.RAST.CDS.2311 or ERR2221208.contigs.RAST.CDS.3242.
- 2 Phosphatidylglycerol (dihexadecanoyl, n-C16:0) <-> cardiolipin (tetrahexadecanoyl, n-C16:0) + Glycerol in the cytosol. palmitoyl-cardiolipin synthase (EC 2.7.8.-), encoded by ERR2221208.contigs.RAST.CDS.3242 or ERR2221208.contigs.RAST.CDS.2311.
- 2 Phosphatidylglycerol (12-methyl-tetradecanoyl, anteiso-C15) <-> cardiolipin (12-methyl-tetradecanoyl, anteiso-C15) + Glycerol in the cytosol. anteisopentadecanoyl-cardiolipin synthase (EC 2.7.8.-), encoded by ERR2221208.contigs.RAST.CDS.3242 or ERR2221208.contigs.RAST.CDS.2311.
- 2 Phosphatidylglycerol (14-methyl-hexadecanoyl, anteiso-C17) <-> cardiolipin (14-methyl-hexadecanoyl, anteiso-C17) + Glycerol in the cytosol. anteisoheptadecanoyl-cardiolipin synthase (EC 2.7.8.-), encoded by ERR2221208.contigs.RAST.CDS.3242 or ERR2221208.contigs.RAST.CDS.2311.
- 2 Phosphatidylglycerol (12-methyltridecanoyl, iso-C14) <-> cardiolipin (12-methyl-tridecanoyl, iso-C14) + Glycerol in the cytosol. isotetradecanoyl-cardiolipin synthase (EC 2.7.8.-), encoded by ERR2221208.contigs.RAST.CDS.2311 or ERR2221208.contigs.RAST.CDS.3242.
- 2 Phosphatidylglycerol (13-methyltetradecanoyl, iso-C15) <-> cardiolipin (13-methyl-tetradecanoyl, iso-C15) + Glycerol in the cytosol. isopentadecanoyl-cardiolipin synthase (EC 2.7.8.-), encoded by ERR2221208.contigs.RAST.CDS.3242 or ERR2221208.contigs.RAST.CDS.2311.
- 2 Phosphatidylglycerol (14-methylpentadecanoyl, iso-C16) <-> cardiolipin (14-methyl-pentadecanoyl, iso-C16) + Glycerol in the cytosol. isohexadecanoyl-cardiolipin synthase (EC 2.7.8.-), encoded by ERR2221208.contigs.RAST.CDS.2311 or ERR2221208.contigs.RAST.CDS.3242.
- 2 Phosphatidylglycerol (15-methyl-hexadecanoyl, iso-C17) <-> cardiolipin (15-methyl-hexadecanoyl, iso-C17) + Glycerol in the cytosol. isoheptadecanoyl-cardiolipin synthase (EC 2.7.8.-), encoded by ERR2221208.contigs.RAST.CDS.3242 or ERR2221208.contigs.RAST.CDS.2311.
- CDP-1,2-dioctadecanoylglycerol + L-serine -> CMP + proton + phosphatidylserine (dioctadecanoyl, n-C18:0) in the cytosol. Phosphatidylserine syntase (n-C18:0) (EC 2.7.8.8), encoded by ERR2221208.contigs.RAST.CDS.3336.
- proton + phosphatidylserine (dioctadecanoyl, n-C18:0) -> Carbon dioxide + phosphatidylethanolamine (dioctadecanoyl, n-C18:0) in the cytosol. Phosphatidylserine decarboxylase (n-C18:0) (EC 4.1.1.65), encoded by ERR2221208.contigs.RAST.CDS.3335.
- 1-hexadecanoyl-sn-glycerol 3-phosphate + Palmitoyl-CoA (n-C16:0CoA) -> Coenzyme A + 1,2-dihexadecanoyl-sn-glycerol 3-phosphate in the cytosol. palmitoyl-1-acylglycerol-3-phosphate O-acyltransferase (EC 2.3.1.51), encoded by ERR2221208.contigs.RAST.CDS.3935 or ERR2221208.contigs.RAST.CDS.1797.
- CTP + proton + 1,2-dihexadecanoyl-sn-glycerol 3-phosphate -> CDP-1,2-dihexadecanoylglycerol + Diphosphate in the cytosol. CDP-diacylglycerol synthetase (n-C16:0) (EC 2.7.7.41), encoded by ERR2221208.contigs.RAST.CDS.950.
- CDP-1,2-dihexadecanoylglycerol + L-serine -> CMP + proton + phosphatidylserine (dihexadecanoyl, n-C16:0) in the cytosol. Phosphatidylserine syntase (n-C16:0) (EC 2.7.8.8), encoded by ERR2221208.contigs.RAST.CDS.3336.
- proton + phosphatidylserine (dihexadecanoyl, n-C16:0) -> Carbon dioxide + phosphatidylethanolamine (dihexadecanoyl, n-C16:0) in the cytosol. Phosphatidylserine decarboxylase (n-C16:0) (EC 4.1.1.65), encoded by ERR2221208.contigs.RAST.CDS.3335.
- 1-isotetradecanoyl-sn-glycerol 3-phosphate (12-methyl-tridecanoyl, iso-C14) + fa1coa,Iso-C14:0 CoA Isotetradecanoyl-CoA -> Coenzyme A + proton + 1,2-diisotetradecanoyl-sn-glycerol 3-phosphate (12-methyl-tridecanoyl, iso-C14) in the cytosol. isotetradecanoyl-1-acylglycerol-3-phosphate O-acyltransferase (EC 2.3.1.51), encoded by ERR2221208.contigs.RAST.CDS.1797 or ERR2221208.contigs.RAST.CDS.3935.
- CTP + proton + 1,2-diisotetradecanoyl-sn-glycerol 3-phosphate (12-methyl-tridecanoyl, iso-C14) -> CDP-1,2-diisotetradecanoylglycerol (12-methyl-tridecanoyl, iso-C14) + Diphosphate in the cytosol. isotetradecanoyl-phosphatidate cytidylyltransferase (EC 2.7.7.41), encoded by ERR2221208.contigs.RAST.CDS.950.
- CDP-1,2-diisotetradecanoylglycerol (12-methyl-tridecanoyl, iso-C14) + L-serine -> CMP + proton + Phosphatidylserine (12-methyl-tridecanoyl, iso-C14) in the cytosol. isotetradecanoyl-CDPdiacylglycerol-serine O-phosphatidyltransferase (EC 2.7.8.8), encoded by ERR2221208.contigs.RAST.CDS.3336.
- proton + Phosphatidylserine (12-methyl-tridecanoyl, iso-C14) -> Carbon dioxide + Phosphatidylethanolamine (12-methyl-tridecanoyl, iso-C14) in the cytosol. isotetradecanoyl-phosphatidylserine decarboxylase (EC 4.1.1.65), encoded by ERR2221208.contigs.RAST.CDS.3335.
- 1-isopentadecanoyl-sn-glycerol 3-phosphate (13-methyl-tetradecanoyl, iso-C15) + fa3coa,Iso-C15:0 CoA Isopentadecanoyl-CoA -> Coenzyme A + proton + 1,2-diisopentadecanoyl-sn-glycerol 3-phosphate (13-methyl-tetradecanoyl, iso-C15) in the cytosol. isopentadecanoyl-1-acylglycerol-3-phosphate O-acyltransferase (EC 2.3.1.51), encoded by ERR2221208.contigs.RAST.CDS.3935 or ERR2221208.contigs.RAST.CDS.1797.
- CTP + proton + 1,2-diisopentadecanoyl-sn-glycerol 3-phosphate (13-methyl-tetradecanoyl, iso-C15) -> CDP-1,2-diisopentadecanoylglycerol (13-methyl-tetradecanoyl, iso-C15) + Diphosphate in the cytosol. isopentadecanoyl-phosphatidate cytidylyltransferase (EC 2.7.7.41), encoded by ERR2221208.contigs.RAST.CDS.950.
- CDP-1,2-diisopentadecanoylglycerol (13-methyl-tetradecanoyl, iso-C15) + L-serine -> CMP + proton + Phosphatidylserine (13-methyl-tetradecanoyl, iso-C15) in the cytosol. isopentadecanoyl-CDPdiacylglycerol-serine O-phosphatidyltransferase (EC 2.7.8.8), encoded by ERR2221208.contigs.RAST.CDS.3336.
- proton + Phosphatidylserine (13-methyl-tetradecanoyl, iso-C15) -> Carbon dioxide + Phosphatidylethanolamine (13-methyl-tetradecanoyl, iso-C15) in the cytosol. isopentadecanoyl-phosphatidylserine decarboxylase (EC 4.1.1.65), encoded by ERR2221208.contigs.RAST.CDS.3335.
- 1-isoheptadecanoyl-sn-glycerol 3-phosphate (15-methyl-hexadecanoyl, iso-C17) + fa11coa, Iso-C17:0 CoA Isoheptadecanoyl-CoA -> Coenzyme A + 1,2-diisoheptadecanoyl-sn-glycerol 3-phosphate (15-methyl-hexadecanoyl, iso-C17) in the cytosol. isoheptadecanoyl-1-acylglycerol-3-phosphate O-acyltransferase (EC 2.3.1.51), encoded by ERR2221208.contigs.RAST.CDS.3935 or ERR2221208.contigs.RAST.CDS.1797.
- CTP + proton + 1,2-diisoheptadecanoyl-sn-glycerol 3-phosphate (15-methyl-hexadecanoyl, iso-C17) -> CDP-1,2-diisoheptadecanoylglycerol (15-methyl-hexadecanoyl, iso-C17) + Diphosphate in the cytosol. isoheptadecanoyl-phosphatidate cytidylyltransferase (EC 2.7.7.41), encoded by ERR2221208.contigs.RAST.CDS.950.
- CDP-1,2-diisoheptadecanoylglycerol (15-methyl-hexadecanoyl, iso-C17) + Glycerol 3-phosphate -> CMP + proton + Phosphatidylglycerophosphate (15-methyl-hexadecanoyl, iso-C17) in the cytosol. isoheptadecanoyl-CDPdiacylglycerolsn-glycerol-3-phosphate 3-phosphatidyltransferase (EC 2.7.8.5), no gene assigned.
- Water + Phosphatidylglycerophosphate (15-methyl-hexadecanoyl, iso-C17) -> Phosphatidylglycerol (15-methyl-hexadecanoyl, iso-C17) + hydrogenphosphate in the cytosol. isoheptadecanoyl-Phosphatidylglycerophosphate phosphohydrolase (EC 3.1.3.27), no gene assigned.
- CDP-1,2-diisoheptadecanoylglycerol (15-methyl-hexadecanoyl, iso-C17) + L-serine -> CMP + proton + Phosphatidylserine (15-methyl-hexadecanoyl, iso-C17) in the cytosol. isoheptadecanoyl-CDPdiacylglycerol-serine O-phosphatidyltransferase (EC 2.7.8.8), encoded by ERR2221208.contigs.RAST.CDS.3336.
- proton + Phosphatidylserine (15-methyl-hexadecanoyl, iso-C17) -> Carbon dioxide + Phosphatidylethanolamine (15-methyl-hexadecanoyl, iso-C17) in the cytosol. isoheptadecanoyl-phosphatidylserine decarboxylase (EC 4.1.1.65), encoded by ERR2221208.contigs.RAST.CDS.3335.
- Glycerol 3-phosphate + fa11coa, Iso-C17:0 CoA Isoheptadecanoyl-CoA -> 1-isoheptadecanoyl-sn-glycerol 3-phosphate (15-methyl-hexadecanoyl, iso-C17) + Coenzyme A in the cytosol. isoheptadecanoyl-glycerol-3-phosphate O-acyltransferase (EC 2.3.1.15), no gene assigned.
- 1-isohexadecanoyl-sn-glycerol 3-phosphate (14-methyl-pentadecanoyl, iso-C16) + fa6coa,Iso-C16:0 CoA Isohexadecanoyl-CoA -> Coenzyme A + proton + 1,2-diisohexadecanoyl-sn-glycerol 3-phosphate (14-methyl-pentadecanoyl, iso-C16) in the cytosol. isohexadecanoyl-1-acylglycerol-3-phosphate O-acyltransferase (EC 2.3.1.51), encoded by ERR2221208.contigs.RAST.CDS.1797 or ERR2221208.contigs.RAST.CDS.3935.
- CTP + proton + 1,2-diisohexadecanoyl-sn-glycerol 3-phosphate (14-methyl-pentadecanoyl, iso-C16) -> CDP-1,2-diisohexadecanoylglycerol (14-methyl-pentadecanoyl, iso-C16) + Diphosphate in the cytosol. isohexadecanoyl-phosphatidate cytidylyltransferase (EC 2.7.7.41), encoded by ERR2221208.contigs.RAST.CDS.950.
- CDP-1,2-diisohexadecanoylglycerol (14-methyl-pentadecanoyl, iso-C16) + L-serine -> CMP + proton + Phosphatidylserine (14-methyl-pentadecanoyl, iso-C16) in the cytosol. isohexadecanoyl-CDPdiacylglycerol-serine O-phosphatidyltransferase (EC 2.7.8.8), encoded by ERR2221208.contigs.RAST.CDS.3336.
- proton + Phosphatidylserine (14-methyl-pentadecanoyl, iso-C16) -> Carbon dioxide + Phosphatidylethanolamine (14-methyl-pentadecanoyl, iso-C16) in the cytosol. isohexadecanoyl-phosphatidylserine decarboxylase (EC 4.1.1.65), encoded by ERR2221208.contigs.RAST.CDS.3335.
- 1-anteisopentadecanoyl-sn-glycerol 3-phosphate (12-methyl-tetradecanoyl, anteiso-C15) + fa4coa,Anteiso-C15:0 CoA Anteisopentadecanoyl-CoA -> Coenzyme A + proton + 1,2-dianteisopentadecanoyl-sn-glycerol 3-phosphate (12-methyl-tetradecanoyl, anteiso-C15) in the cytosol. anteisopentadecanoyl-1-acylglycerol-3-phosphate O-acyltransferase (EC 2.3.1.51), encoded by ERR2221208.contigs.RAST.CDS.1797 or ERR2221208.contigs.RAST.CDS.3935.
- CTP + proton + 1,2-dianteisopentadecanoyl-sn-glycerol 3-phosphate (12-methyl-tetradecanoyl, anteiso-C15) -> CDP-1,2-dianteisopentadecanoylglycerol (12-methyl-tetradecanoyl, anteiso-C15) + Diphosphate in the cytosol. anteisopentadecanoyl-phosphatidate cytidylyltransferase (EC 2.7.7.41), encoded by ERR2221208.contigs.RAST.CDS.950.
- CDP-1,2-dianteisopentadecanoylglycerol (12-methyl-tetradecanoyl, anteiso-C15) + L-serine -> CMP + proton + Phosphatidylserine (12-methyl-tetradecanoyl, anteiso-C15) in the cytosol. anteisopentadecanoyl-CDPdiacylglycerol-serine O-phosphatidyltransferase (EC 2.7.8.8), encoded by ERR2221208.contigs.RAST.CDS.3336.
- proton + Phosphatidylserine (12-methyl-tetradecanoyl, anteiso-C15) -> Carbon dioxide + Phosphatidylethanolamine (12-methyl-tetradecanoyl, anteiso-C15) in the cytosol. anteisopentadecanoyl-phosphatidylserine decarboxylase (EC 4.1.1.65), encoded by ERR2221208.contigs.RAST.CDS.3335.
- 1-anteisoheptadecanoyl-sn-glycerol 3-phosphate (14-methyl-hexadecanoyl, anteiso-C17) + fa12coa,Anteiso-C17:0 CoA Anteisoheptadecanoyl-CoA -> Coenzyme A + 1,2-dianteisoheptadecanoyl-sn-glycerol 3-phosphate (14-methyl-hexadecanoyl, anteiso-C17) in the cytosol. anteisoheptadecanoyl-1-acylglycerol-3-phosphate O-acyltransferase (EC 2.3.1.51), encoded by ERR2221208.contigs.RAST.CDS.1797 or ERR2221208.contigs.RAST.CDS.3935.
- CTP + proton + 1,2-dianteisoheptadecanoyl-sn-glycerol 3-phosphate (14-methyl-hexadecanoyl, anteiso-C17) -> CDP-1,2-dianteisoheptadecanoylglycerol (14-methyl-hexadecanoyl, anteiso-C17) + Diphosphate in the cytosol. anteisoheptadecanoyl-phosphatidate cytidylyltransferase (EC 2.7.7.41), encoded by ERR2221208.contigs.RAST.CDS.950.
- CDP-1,2-dianteisoheptadecanoylglycerol (14-methyl-hexadecanoyl, anteiso-C17) + Glycerol 3-phosphate -> CMP + proton + Phosphatidylglycerophosphate (14-methyl-hexadecanoyl, anteiso-C17) in the cytosol. anteisoheptadecanoyl-CDPdiacylglycerolsn-glycerol-3-phosphate 3-phosphatidyltransferase (EC 2.7.8.5), no gene assigned.
- Water + Phosphatidylglycerophosphate (14-methyl-hexadecanoyl, anteiso-C17) -> Phosphatidylglycerol (14-methyl-hexadecanoyl, anteiso-C17) + hydrogenphosphate in the cytosol. anteisoheptadecanoyl-Phosphatidylglycerophosphate phosphohydrolase (EC 3.1.3.27), no gene assigned.
- CDP-1,2-dianteisoheptadecanoylglycerol (14-methyl-hexadecanoyl, anteiso-C17) + L-serine -> CMP + proton + Phosphatidylserine (14-methyl-hexadecanoyl, anteiso-C17) in the cytosol. anteisoheptadecanoyl-CDPdiacylglycerol-serine O-phosphatidyltransferase (EC 2.7.8.8), encoded by ERR2221208.contigs.RAST.CDS.3336.
- proton + Phosphatidylserine (14-methyl-hexadecanoyl, anteiso-C17) -> Carbon dioxide + Phosphatidylethanolamine (14-methyl-hexadecanoyl, anteiso-C17) in the cytosol. anteisoheptadecanoyl-phosphatidylserine decarboxylase (EC 4.1.1.65), encoded by ERR2221208.contigs.RAST.CDS.3335.
- fa12coa,Anteiso-C17:0 CoA Anteisoheptadecanoyl-CoA + Glycerol 3-phosphate -> 1-anteisoheptadecanoyl-sn-glycerol 3-phosphate (14-methyl-hexadecanoyl, anteiso-C17) + Coenzyme A in the cytosol. anteisoheptadecanoyl-glycerol-3-phosphate O-acyltransferase (EC 2.3.1.15), no gene assigned.
- CTP + proton + 1,2-didodecanoyl-sn-glycerol 3-phosphate -> CDP-1,2-didodecanoylglycerol + Diphosphate in the cytosol. CDP-diacylglycerol synthetase (n-C12:0) (EC 2.7.7.41), encoded by ERR2221208.contigs.RAST.CDS.950.
- CDP-1,2-didodecanoylglycerol + L-serine -> CMP + proton + phosphatidylserine (didodecanoyl, n-C12:0) in the cytosol. Phosphatidylserine syntase (n-C12:0) (EC 2.7.8.8), encoded by ERR2221208.contigs.RAST.CDS.3336.
- proton + phosphatidylserine (didodecanoyl, n-C12:0) -> Carbon dioxide + phosphatidylethanolamine (didodecanoyl, n-C12:0) in the cytosol. Phosphatidylserine decarboxylase (n-C12:0) (EC 4.1.1.65), encoded by ERR2221208.contigs.RAST.CDS.3335.
- 1-tetradecanoyl-sn-glycerol 3-phosphate + Myristoyl-ACP (n-C14:0ACP) -> acyl carrier protein + 1,2-ditetradecanoyl-sn-glycerol 3-phosphate in the cytosol. 1-tetradecanoyl-sn-glycerol 3-phosphate O-acyltransferase (n-C14:0) (EC 2.3.1.51), encoded by ERR2221208.contigs.RAST.CDS.1797 or ERR2221208.contigs.RAST.CDS.3935.
- 1-tetradec-7-enoyl-sn-glycerol 3-phosphate + cis-tetradec-7-enoyl-[acyl-carrier protein] (n-C14:1) -> acyl carrier protein + 1,2-ditetradec-7-enoyl-sn-glycerol 3-phosphate in the cytosol. 1-tetradec-7-enoyl-sn-glycerol 3-phosphate O-acyltransferase (n-C14:1) (EC 2.3.1.51), encoded by ERR2221208.contigs.RAST.CDS.1797 or ERR2221208.contigs.RAST.CDS.3935.
- CTP + proton + 1,2-ditetradec-7-enoyl-sn-glycerol 3-phosphate -> CDP-1,2-ditetradec-7-enoylglycerol + Diphosphate in the cytosol. CDP-diacylglycerol synthetase (n-C14:1) (EC 2.7.7.41), encoded by ERR2221208.contigs.RAST.CDS.950.
- CDP-1,2-ditetradec-7-enoylglycerol + L-serine -> CMP + proton + phosphatidylserine (ditetradec-7-enoyl, n-C14:1) in the cytosol. Phosphatidylserine syntase (n-C14:1) (EC 2.7.8.8), encoded by ERR2221208.contigs.RAST.CDS.3336.
- proton + phosphatidylserine (ditetradec-7-enoyl, n-C14:1) -> Carbon dioxide + phosphatidylethanolamine (ditetradec-7-enoyl, n-C14:1) in the cytosol. Phosphatidylserine decarboxylase (n-C14:1) (EC 4.1.1.65), encoded by ERR2221208.contigs.RAST.CDS.3335.
- 1-hexadecanoyl-sn-glycerol 3-phosphate + Palmitoyl-ACP (n-C16:0ACP) -> acyl carrier protein + 1,2-dihexadecanoyl-sn-glycerol 3-phosphate in the cytosol. 1-hexadecanoyl-sn-glycerol 3-phosphate O-acyltransferase (n-C16:0) (EC 2.3.1.51), encoded by ERR2221208.contigs.RAST.CDS.3935 or ERR2221208.contigs.RAST.CDS.1797.
- 1-hexadec-9-enoyl-sn-glycerol 3-phosphate + cis-hexadec-9-enoyl-[acyl-carrier protein] (n-C16:1) -> acyl carrier protein + 1,2-dihexadec-9-enoyl-sn-glycerol 3-phosphate in the cytosol. 1-hexadec-7-enoyl-sn-glycerol 3-phosphate O-acyltransferase (n-C16:1) (EC 2.3.1.51), encoded by ERR2221208.contigs.RAST.CDS.1797 or ERR2221208.contigs.RAST.CDS.3935.
- CTP + proton + 1,2-dihexadec-9-enoyl-sn-glycerol 3-phosphate -> CDP-1,2-dihexadec-9-enoylglycerol + Diphosphate in the cytosol. CDP-diacylglycerol synthetase (n-C16:1) (EC 2.7.7.41), encoded by ERR2221208.contigs.RAST.CDS.950.
- CDP-1,2-dihexadec-9-enoylglycerol + L-serine -> CMP + proton + phosphatidylserine (dihexadec-9-enoyl, n-C16:1) in the cytosol. Phosphatidylserine syntase (n-C16:1) (EC 2.7.8.8), encoded by ERR2221208.contigs.RAST.CDS.3336.
- proton + phosphatidylserine (dihexadec-9-enoyl, n-C16:1) -> Carbon dioxide + phosphatidylethanolamine (dihexadec-9enoyl, n-C16:1) in the cytosol. Phosphatidylserine decarboxylase (n-C16:1) (EC 4.1.1.65), encoded by ERR2221208.contigs.RAST.CDS.3335.
- 1-octadec-11-enoyl-sn-glycerol 3-phosphate + cis-octadec-11-enoyl-[acyl-carrier protein] (n-C18:1) -> acyl carrier protein + 1,2-dioctadec-11-enoyl-sn-glycerol 3-phosphate in the cytosol. 1-octadec-7-enoyl-sn-glycerol 3-phosphate O-acyltransferase (n-C18:1) (EC 2.3.1.51), encoded by ERR2221208.contigs.RAST.CDS.1797 or ERR2221208.contigs.RAST.CDS.3935.
- CTP + proton + 1,2-dioctadec-11-enoyl-sn-glycerol 3-phosphate -> CDP-1,2-dioctadec-11-enoylglycerol + Diphosphate in the cytosol. CDP-diacylglycerol synthetase (n-C18:1) (EC 2.7.7.41), encoded by ERR2221208.contigs.RAST.CDS.950.
- CDP-1,2-dioctadec-11-enoylglycerol + L-serine -> CMP + proton + phosphatidylserine (dioctadec-11-enoyl, n-C18:1) in the cytosol. Phosphatidylserine syntase (n-C18:1) (EC 2.7.8.8), encoded by ERR2221208.contigs.RAST.CDS.3336.
- proton + phosphatidylserine (dioctadec-11-enoyl, n-C18:1) -> Carbon dioxide + phosphatidylethanolamine (dioctadec-11-enoyl, n-C18:1) in the cytosol. Phosphatidylserine decarboxylase (n-C18:1) (EC 4.1.1.65), encoded by ERR2221208.contigs.RAST.CDS.3335.
- sn-Glycero-3-phosphocholine + Water -> Choline + Glycerol 3-phosphate + proton in the cytosol. Glycerophosphodiester Phosphodiesterase (Glycerophosphocholine) (EC 3.1.4.2, 3.1.4.46), encoded by ERR2221208.contigs.RAST.CDS.3955 or ERR2221208.contigs.RAST.CDS.3547 or ERR2221208.contigs.RAST.CDS.4075 or ERR2221208.contigs.RAST.CDS.2512.
- Glycerol 3-phosphate + Octadecanoyl-ACP (n-C18:0ACP) -> 1-octadecanoyl-sn-glycerol 3-phosphate + acyl carrier protein in the cytosol. glycerol-3-phosphate acyltransferase (C18:0) (EC 2.3.1.15), no gene assigned.
- 1-octadecanoyl-sn-glycerol 3-phosphate + Octadecanoyl-ACP (n-C18:0ACP) -> acyl carrier protein + 1,2-dioctadecanoyl-sn-glycerol 3-phosphate in the cytosol. 1-octadecanoyl-sn-glycerol 3-phosphate O-acyltransferase (n-C18:0) (EC 2.3.1.51), encoded by ERR2221208.contigs.RAST.CDS.3935 or ERR2221208.contigs.RAST.CDS.1797.
- Glycerol 3-phosphate + Nicotinamide adenine dinucleotide <-> Dihydroxyacetone phosphate + proton + Nicotinamide adenine dinucleotide - reduced in the cytosol. Glycerol-3-Phosphate Dehydrogenase (NAD) (EC 1.1.1.94), encoded by ERR2221208.contigs.RAST.CDS.254.
- Dihydroxyacetone phosphate + Water -> glycerone + hydrogenphosphate in the cytosol. Alkaline Phosphatase (EC 3.1.3.1), encoded by ERR2221208.contigs.RAST.CDS.531 or ERR2221208.contigs.RAST.CDS.3094 or ERR2221208.contigs.RAST.CDS.334.
- Glycerol 3-phosphate + Nicotinamide adenine dinucleotide phosphate -> Dihydroxyacetone phosphate + proton + Nicotinamide adenine dinucleotide phosphate - reduced in the cytosol. glycerol-3-phosphate dehydrogenase (NADP) (EC 1.1.1.94), encoded by ERR2221208.contigs.RAST.CDS.254.
- sn-Glycero-3-phosphoethanolamine + Water -> Ethanolamine + Glycerol 3-phosphate + proton in the cytosol. Glycerophosphodiester phosphodiesterase (Glycerophosphoethanolamine) (EC 3.1.4.46), encoded by ERR2221208.contigs.RAST.CDS.4075 or ERR2221208.contigs.RAST.CDS.2512 or ERR2221208.contigs.RAST.CDS.3955 or ERR2221208.contigs.RAST.CDS.3547.
- Glycerophosphoglycerol + Water -> Glycerol 3-phosphate + Glycerol + proton in the cytosol. Glycerophosphodiester phosphodiesterase (Glycerophosphoglycerol) (EC 3.1.4.46), encoded by ERR2221208.contigs.RAST.CDS.3955 or ERR2221208.contigs.RAST.CDS.3547 or ERR2221208.contigs.RAST.CDS.2512 or ERR2221208.contigs.RAST.CDS.4075.